Organism: Chondrus crispus
Source: MapMan bin assignment (Mercator4 X4, Ensembl Plants 39)

Genes assigned to this bin (1):
- CHC_T00003353001 (hypothetical protein)

MapMan bin: Amino acid metabolism > biosynthesis > aspartate family > aspartate-derived amino acids > lysine > hydroxy-tetrahydrodihydrodipicolinate reductase
Identifier: 4.1.2.2.3.2
Parent bin: Amino acid metabolism > biosynthesis > aspartate family > aspartate-derived amino acids > lysine
